A KEGG organism pathway
Organism: Leuconostoc sp. C2 (Prokaryotes > Bacteria > Bacilli > Leuconostoc)
Projected from a reference pathway through KEGG orthologs, so not all of it need apply to this organism.

## Genes
- rpoB (LGMK_05355): DNA-directed RNA polymerase subunit beta [K03043; EC 2.7.7.6]
- LGMK_05350: DNA-directed RNA polymerase subunit beta' [K03046; EC 2.7.7.6]
- LGMK_05495: DNA-directed RNA polymerase subunit alpha [K03040; EC 2.7.7.6]
- LGMK_06340: DNA-directed RNA polymerase, omega subunit [K03060; EC 2.7.7.6]
- LGMK_00180: DNA-directed RNA polymerase subunit delta [K03048]

This pathway is RNA polymerase - Leuconostoc sp. C2.
KEGG pathway lec03020
Class: Genetic Information Processing > Transcription
